One subsystem of EMBL GEMs Labrenzia alexandrii DFL 11, a genome-scale metabolic model of Labrenzia alexandrii DFL 11: 6 reactions and 2 genes.
The model file names no subsystems; reactions are grouped by the subsystem or pathway that their identifiers have in BiGG, VMH, KEGG or MetaCyc, so a group may be only a fragment of its pathway.

1. 4 hydroxyphenylacetate 3 monooxygenase nadh, EC 1.14.14.9
   H+ + NADH + O2 + 4-Hydroxyphenylacetate → H2O + NAD+ + 3-4-Dihydroxyphenylacetate  (cytosol)
   Genes: WP_008196980.1

2. 3 4 dihydroxyphenylacetate 2 3 dioxygenase, EC 1.13.11.15
   O2 + 3-4-Dihydroxyphenylacetate → H+ + 2-Hydroxy-5-carboxymethylmuconate-Semialdehyde  (cytosol)

3. 4 carboxy 2 hydroxymuconate 6 semialdehyde dehydrogenase, EC 1.2.1.60
   H2O + NAD+ + 2-Hydroxy-5-carboxymethylmuconate-Semialdehyde → 2 H+ + NADH + 5-Carboxymethyl-2-hydroxymuconate  (cytosol)

4. 5 carboxy 2 oxohept 3 enedioate decarboxylation
   H+ + 5-Carboxy-2-oxohept-3-enedioate → CO2 + 2-Hydroxyhepta-2-4-dienedioate  (cytosol)
   Genes: WP_008196010.1

5. 2hh24dd hydratase
   H2O + 2-Hydroxyhepta-2-4-dienedioate → 4-Hydroxy-2-ketopimelate  (cytosol)

6. 4h2kpi Lyase, EC 4.1.2.52
   4-Hydroxy-2-ketopimelate → Pyruvate + Succinic semialdehyde  (cytosol)

Subsystem: 4 hydroxyphenylacetate catabolism